A KEGG organism pathway
Organism: Bombyx mori (domestic silkworm) (Eukaryotes > Animals > Insects > Lepidoptera)
Genes are placed on KEGG's reference pathway by orthology. The organism may not use every step.

Interactions and regulation (reference wiring, genes placed by orthology):
  babo phosphorylates Smox.
  The complex of EndoA + Cbl binds Egfr.
  The complex of lqf + Eps-15 binds Egfr.
  Cbl group (Cbl, Nedd4, elgi, Smurf, Su(dx), 101745393 [MDM2], 100862757 [TRAF6]) ubiquitinates Egfr.
  Src64B phosphorylates 101746801 [CAV3].
  Vps45 binds Rbsn-5.
  Rbsn-5 binds Past1.
  Past1 binds Rip11.
  Rip11 binds Rab11/119628633 [RAB11A].
  Vps60 binds Vps4.
  Vps4 binds Vta1.
  101742544 [CHMP7]/101743118 [CHMP7] binds shrb.
  shrb binds ALiX.
  Chmp1 binds the complex of Vps4 + Vta1 and Vps2/CHMP2B.
  Hrs binds Stam.
  Mvb12 binds ALiX.

Genes:
  Arf51F (101737365): ADP-ribosylation factor 6 [K07941]
  101747094: phosphatidylinositol 4-phosphate 5-kinase type-1 gamma isoform X1 [K00889; EC 2.7.1.68]
  Pld (101746390): phospholipase D2 isoform X1 [K01115; EC 3.1.4.4]
  shi (101735699): dynamin isoform X5 [K01528; EC 3.6.5.5]
  Chc (100233163): clathrin heavy chain [K04646]
  AP-2alpha (101739513): AP-2 complex subunit alpha [K11824]
  AP-2mu (101745374): AP-2 complex subunit mu [K11826]
  AP-2sigma (101744646): AP-2 complex subunit sigma [K11827]
  babo (101742113): TGF-beta receptor type-1 isoform X3 [K04674; EC 2.7.11.30]
  Smox (101738552): mothers against decapentaplegic homolog 3 [K23605]
  Egfr (101741679): epidermal growth factor receptor isoform X2 [K04361; EC 2.7.10.1]
  Cbl (101740182): E3 ubiquitin-protein ligase CBL-B-B isoform X1 [K04707; EC 2.3.2.27]
  EndoA (101742460): endophilin-A isoform X2 [K11247]
  Amph (101740393): myc box-dependent-interacting protein 1 isoform X2 [K12562]
  lqf (101740327): epsin-1 [K12471]
  Eps-15 (101737345): epidermal growth factor receptor substrate 15-like 1 isoform X1 [K12472]
  Nedd4 (101740542): E3 ubiquitin-protein ligase Nedd-4 isoform X1 [K10591; EC 2.3.2.26]
  101745393: E3 ubiquitin-protein ligase Mdm2-like [K06643; EC 2.3.2.27]
  100862757: TRAF6 [K03175; EC 2.3.2.27]
  elgi (101743736): E3 ubiquitin-protein ligase NRDP1 isoform X2 [K11981; EC 2.3.2.27]
  Smurf (100272227): E3 ubiquitin-protein ligase SMURF2 [K04678; EC 2.3.2.26]
  Su(dx) (101741308): E3 ubiquitin-protein ligase Su(dx) [K05633; EC 2.3.2.26]
  101738086: low density lipoprotein receptor adapter protein 1 [K12474]
  Dab (101746168): protein disabled isoform X1 [K12475]
  Gprk1 (101741546): G protein-coupled receptor kinase 1 isoform X2 [K00910; EC 2.7.11.15]
  Gprk2 (101747093): G protein-coupled receptor kinase 2 isoform X1 [K08291; EC 2.7.11.16]
  krz (101742650): beta-arrestin-1-like [K04439]
  101740789: phosrestin-2 isoform X1 [K04439]
  101744543: neural Wiskott-Aldrich syndrome protein [K23612]
  Arp2 (101740851): actin-related protein 2 isoform X2 [K17260]
  Arp3 (101744535): actin-related protein 3 [K18584]
  Arpc1 (692691): suppressor of profilin 2 [K05757]
  Arpc2 (101738677): actin-related protein 2/3 complex subunit 2 [K05758]
  Arpc3A (751839): Arp2/3 complex subunit [K05756]
  Arpc4 (732988): actin related protein 2/3 complex subunit 4 [K05755]
  Arpc5 (101743942): actin-related protein 2/3 complex subunit 5-B isoform X1 [K05754]
  101740629: heat shock protein 68 isoform X1 [K03283]
  101744922: heat shock protein 68 isoform X1 [K03283]
  101735832: heat shock protein 68 [K03283]
  Hsc70-4 (692436): heat shock cognate protein [K03283]
  Hsp70 (692822): heat shock protein 70 [K03283]
  100862772: heat shock protein 68 [K03283]
  733093: heat shock protein 70 A1 [K03283]
  101745500: heat shock protein 68 [K03283]
  SWIP (101744291): uncharacterized protein LOC101744291 isoform X4 [K18465]
  Strump (101737168): WASH complex subunit 5 isoform X1 [K18464]
  101742187: WASH complex subunit 1 [K18461]
  CCDC53 (101741584): WASH complex subunit 3 [K18463]
  cpa (101738938): F-actin-capping protein subunit alpha [K10364]
  cpb (732972): F-actin capping protein beta subunit [K10365]
  Vps29 (733048): vacuolar protein sorting 29 [K18467]
  Vps26 (101736916): vacuolar protein sorting-associated protein 26B-like [K18466]
  Vps35 (101737683): vacuolar protein sorting-associated protein 35 isoform X3 [K18468]
  Snx3 (101742410): sorting nexin-12 [K17918]
  Usp8 (101736709): ubiquitin carboxyl-terminal hydrolase 8 isoform X1 [K11839; EC 3.4.19.12]
  101744622: STAM-binding protein-like A [K11866; EC 3.4.19.12]
  Rab7 (732902): Rab7 [K07897; EC 3.6.5.2]
  Hrs (101738908): hepatocyte growth factor-regulated tyrosine kinase substrate isoform X1 [K12182]
  Stam (101742296): signal transducing adapter molecule 2 [K04705]
  TSG101 (101743249): tumor susceptibility gene 101 protein [K12183]
  Mvb12 (101745967): uncharacterized protein LOC101745967 [K12186]
  Vps28 (101743660): vacuolar protein sorting-associated protein 28 homolog [K12184]
  Vps37B (732929): vacuolar protein sorting-associated protein 37A [K12185]
  101740202: vacuolar protein sorting-associated protein 37A [K12185]
  lsn (732933): ELL complex EAP30 subunit [K12188]
  Vps36 (101747178): vacuolar protein-sorting-associated protein 36 [K12190]
  Vps25 (101743173): vacuolar protein-sorting-associated protein 25 [K12189]
  Vps20 (101744531): charged multivesicular body protein 6-A [K12195]
  shrb (101737568): charged multivesicular body protein 4b [K12194]
  Vps24 (101740115): charged multivesicular body protein 3 [K12193]
  Vps2 (101746321): charged multivesicular body protein 2a [K12191]
  CHMP2B (101743802): charged multivesicular body protein 2b [K12192]
  101742544: charged multivesicular body protein 7 [K15053]
  101743118: uncharacterized protein LOC101743118 [K15053]
  Vps4 (100313493): vacuolar protein sorting 4 [K12196]
  Vta1 (732946): vacuolar protein sorting-associated protein VTA1 homolog [K12199]
  Chmp1 (692931): chromatin modifying protein 1b [K12197]
  Vps60 (101742750): charged multivesicular body protein 5 [K12198]
  Ist1 (101746678): IST1 homolog [K19476]
  ALiX (101742207): programmed cell death 6-interacting protein [K12200]
  101743343: maspardin-like [K19367]
  Snx1 (101738157): sorting nexin-2 [K17917]
  Snx6 (101742411): sorting nexin-6 isoform X3 [K17920]
  Src64B (101739984): tyrosine-protein kinase Src64B isoform X2 [K05704; EC 2.7.10.2]
  Rho1 (101739657): ras-like GTP-binding protein Rho1 isoform X1 [K04513]
  101746801: caveolin-3 [K12959]
  Rab5 (733058): small GTP binding protein RAB5 [K07888]
  Rbpn-5 (101739950): rab GTPase-binding effector protein 1 isoform X1 [K12480]
  Rbsn-5 (101742311): rabenosyn-5 [K12481]
  101743746: RUN and FYVE domain-containing protein 2 isoform X3 [K12482]
  Past1 (101737204): EH domain-containing protein 3 isoform X2 [K12483]
  Vps45 (101744133): vacuolar protein sorting-associated protein 45 [K12479]
  101736454: sorting nexin-4 [K17919]
  Rab10 (778528): small GTP-binding protein Rab10 [K07903]
  Rab8 (732877): small GTP binding protein RAB8 [K07901]
  Rab35 (101741967): ras-related protein Rab-35 [K07876]
  Rab11 (733063): ras-related GTP-binding protein Rab11 [K07904]
  119628633: ras-related protein Rab-11A-like [K07904]
  Rip11 (101743041): rab11 family-interacting protein 2 [K12484]
  Khc (100144600): kinesin heavy chain [K10396; EC 5.6.1.3]
  nuf (101737965): rab11 family-interacting protein 4 isoform X4 [K12485]
  baz (101741262): partitioning defective 3 homolog isoform X4 [K04237]
  par-6 (101743916): partitioning defective protein 6 [K06093]
  aPKC (692468): atypical protein kinase C [K06069; EC 2.7.11.13]
  Cdc42 (101742319): cdc42 homolog [K04393]
  101740777: stromal membrane-associated protein 1 isoform X1 [K12486]
  Git (101738239): ARF GTPase-activating protein GIT2 isoform X1 [K12487]
  Asap (101737319): arfGAP with SH3 domain, ANK repeat and PH domain-containing protein [K12488]
  CenB1A (101742418): arf-GAP with coiled-coil, ANK repeat and PH domain-containing protein 2 [K12489]
  CenG1A (101737456): centaurin-gamma-1A isoform X1 [K12491]
  ArfGAP1 (101741838): ADP-ribosylation factor GTPase-activating protein 1 [K12492]
  ArfGAP3 (101746692): ADP-ribosylation factor GTPase-activating protein 2 isoform X1 [K12493]
  Efa6 (101745630): PH and SEC7 domain-containing protein isoform X1 [K12494]
  siz (101744693): IQ motif and SEC7 domain-containing protein 1 isoform X5 [K12495]
  step (101739334): cytohesin-1 isoform X1 [K18441]
  Sec71 (101739687): brefeldin A-inhibited guanine nucleotide-exchange protein 1 [K18442]
  garz (101745658): Golgi-specific brefeldin A-resistance guanine nucleotide exchange factor 1 isoform X1 [K18443]
  Arf79F (778456): ADP-ribosylation factor [K07937]
  Arf102F (101746919): ADP-ribosylation factor 2 [K07939]

This pathway is Endocytosis - Bombyx mori (domestic silkworm).
KEGG pathway bmor04144
Class: Cellular Processes > Transport and catabolism
